L-valine biosynthesis in Plectonema cf. radiosum LEGE 06105

Class: Amino-acid biosynthesis. Proteins placed by automatic annotation (unreviewed entries).

Sub-pathway: L-valine from pyruvate
Step 1 of 4: acetolactate synthase (EC 2.2.1.6). Genes: ilvB (IQ247_24780, A0A8J7F6Y7), ilvN (IQ247_17970, A0A8J7K168)
  2 pyruvate + H(+) = (2S)-2-acetolactate + CO2 [RHEA:25249]
Step 2 of 4: ketol-acid reductoisomerase (NADP(+)) (EC 1.1.1.86); ketol-acid reductoisomerase [NAD(P)(+)] (EC 1.1.1.383). Genes: ilvC (IQ247_24200, A0A8J7F5L7)
  (2R)-2,3-dihydroxy-3-methylbutanoate + NADP(+) = (2S)-2-acetolactate + NADPH + H(+) [RHEA:22068]
  (2R,3R)-2,3-dihydroxy-3-methylpentanoate + NADP(+) = (S)-2-ethyl-2-hydroxy-3-oxobutanoate + NADPH + H(+) [RHEA:13493]
Step 3 of 4: dihydroxy-acid dehydratase (EC 4.2.1.9). Genes: ilvD (IQ247_30900, A0A8J7F5K5)
  (2R,3R)-2,3-dihydroxy-3-methylpentanoate = (S)-3-methyl-2-oxopentanoate + H2O [RHEA:27694]
  (2R)-2,3-dihydroxy-3-methylbutanoate = 3-methyl-2-oxobutanoate + H2O [RHEA:24809]
